Sphingolipid metabolism - Actinoalloteichus hymeniacidonis
KEGG pathway ahm00600
Organism: Actinoalloteichus hymeniacidonis (Prokaryotes > Bacteria > Actinomycetota > Actinoalloteichus)
The steps and any description are KEGG's general ones. This genome's genes are matched to them by orthology.
Class: Metabolism > Lipid metabolism

Reactions:
  Digalactosylceramide => Galactosylceramide. Digalactosylceramide + H2O <=> Galactosylceramide + D-Galactose (R04019, EC 3.2.1.22). Catalysed by alpha-galactosidase: TL08_15295.
  Gangliotriaosylceramide-II3 sulfate => Lactosylceramide sulfate. Gangliotriaosylceramide-II3 sulfate + H2O <=> Lactosylceramide sulfate + N-Acetyl-D-galactosamine (R12963, EC 3.2.1.52). Catalysed by hexosaminidase: TL08_16755.
  GM4 => Galactosylceramide. Galactosylceramide + N-Acetylneuraminate <=> GM4 + H2O (R04018, EC 3.2.1.18). Catalysed by sialidase-1: TL08_11945, TL08_17150.
  Globoside => alpha-D-Galactosyl-(1->4)-beta-D-galactosyl-(1->4)-beta-D-glucosyl-(1<->1)-ceramide. alpha-D-Galactosyl-(1->4)-beta-D-galactosyl-(1->4)-beta-D-glucosyl-(1<->1)-ceramide + N-Acetyl-D-galactosamine <=> Globoside + H2O (R04184, EC 3.2.1.52). Catalysed by hexosaminidase: TL08_16755.
  alpha-D-Galactosyl-(1->4)-beta-D-galactosyl-(1->4)-beta-D-glucosyl-(1<->1)-ceramide => Lactosylceramide. alpha-D-Galactosyl-(1->4)-beta-D-galactosyl-(1->4)-beta-D-glucosyl-(1<->1)-ceramide + H2O <=> D-Galactose + Lactosylceramide (R03618, EC 3.2.1.22). Catalysed by alpha-galactosidase: TL08_15295.
  N-Acetyl-D-galactosaminyl-(N-acetylneuraminyl)-D-galactosyl-D-glucosylceramide => GM3. N-Acetyl-D-galactosaminyl-(N-acetylneuraminyl)-D-galactosyl-D-glucosylceramide + H2O <=> GM3 + N-Acetyl-D-galactosamine (R04586, EC 3.2.1.52). Catalysed by hexosaminidase: TL08_16755.
  GM3 => Lactosylceramide. Lactosylceramide + N-Acetylneuraminate <=> GM3 + H2O (R03491, EC 3.2.1.18). Catalysed by sialidase-1: TL08_11945, TL08_17150.
  GA2 => Lactosylceramide. GA2 + H2O <=> Lactosylceramide + N-Acetyl-D-galactosamine (R03492, EC 3.2.1.52). Catalysed by hexosaminidase: TL08_16755.
